Pathway: D-Amino acid metabolism - Helicobacter cholecystus
KEGG pathway hcl00470
Organism: Helicobacter cholecystus (Prokaryotes > Bacteria > Campylobacterota > Helicobacter)
Derived from the reference map by orthology, which does not show that the pathway is active here.
Class: Metabolism > Metabolism of other amino acids

Reactions:
  L-Alanine <=> D-Alanine (R00401, EC 5.1.1.1). Catalysed by alanine racemase: alr (NCTC13205_00392).
  D-Alanine => D-Alanyl-D-alanine. ATP + 2 D-Alanine <=> ADP + Orthophosphate + D-Alanyl-D-alanine (R01150, EC 6.3.2.4). Catalysed by D-alanine-D-alanine ligase: ddl (NCTC13205_00132).
  D-Glutamine => D-Glutamate. D-Glutamine + H2O <=> D-Glutamate + Ammonia (R01579, EC 3.5.1.2). Catalysed by phosphoribosylformylglycinamidine synthase subunit PurQ / glutaminase: purQ (NCTC13205_00561).
  D-Glutamate => UDP-N-acetylmuramoyl-L-alanyl-D-glutamate. ATP + UDP-N-acetylmuramoyl-L-alanine + D-Glutamate <=> ADP + Orthophosphate + UDP-N-acetylmuramoyl-L-alanyl-D-glutamate (R02783, EC 6.3.2.9). Catalysed by UDP-N-acetylmuramoylalanine--D-glutamate ligase: murD (NCTC13205_01198).
  L-Glutamate <=> D-Glutamate (R00260, EC 5.1.1.3). Catalysed by glutamate racemase: murI (NCTC13205_00504).
  LL-2,6-Diaminoheptanedioate <=> meso-2,6-Diaminoheptanedioate (R02735, EC 5.1.1.7). Catalysed by diaminopimelate epimerase: dapF (NCTC13205_00060).
  meso-2,6-Diaminoheptanedioate => L-Lysine. meso-2,6-Diaminoheptanedioate <=> L-Lysine + CO2 (R00451, EC 4.1.1.20). Catalysed by diaminopimelate decarboxylase: lysA (NCTC13205_00012).
